A KEGG organism pathway
Organism: Bombus vancouverensis nearcticus (Eukaryotes > Animals > Insects > Hymenoptera)
Genes are placed on KEGG's reference pathway by orthology. The organism may not use every step.

Reaction sequence 1
1) GDP-mannose => GDP-4-dehydro-6-deoxy-D-mannose. GDP-mannose <=> GDP-4-dehydro-6-deoxy-D-mannose + H2O (R00888, EC 4.2.1.47). Catalysed by GDPmannose 4,6-dehydratase: Gmd (117153467).
2) GDP-4-dehydro-6-deoxy-D-mannose => GDP-L-fucose. GDP-L-fucose + NADP+ <=> GDP-4-dehydro-6-deoxy-D-mannose + NADPH + H+ (R05692, EC 1.1.1.271). Catalysed by GDP-L-fucose synthase: Gmer (117157009).

Further reactions
* UDP-glucose => UDP-glucuronate. UDP-glucose + H2O + 2 NAD+ <=> UDP-glucuronate + 2 NADH + 2 H+ (R00286, EC 1.1.1.22). Catalysed by UDPglucose 6-dehydrogenase: sgl (117163980).
* N-Acetylneuraminate 9-phosphate => N-Acetylneuraminate. N-Acetylneuraminate 9-phosphate + H2O <=> N-Acetylneuraminate + Orthophosphate (R01805, EC 3.1.3.29). Catalysed by N-acylneuraminate-9-phosphatase: 117166227.
* D-Mannose 1-phosphate <=> GDP-mannose. GTP + D-Mannose 1-phosphate <=> Diphosphate + GDP-mannose (R00885, EC 2.7.7.13). Catalysed by mannose-1-phosphate guanylyltransferase: Gmppa (117155224), Gmppb (117156526).
* Ferricytochrome b5 => Ferrocytochrome b5. NADH + 2 Ferricytochrome b5 <=> NAD+ + 2 Ferrocytochrome b5 + H+ (R00100, EC 1.6.2.2). Catalysed by cytochrome-b5 reductase: 117156959, 117165862, 117166525.
* N-Acetylneuraminate => N-Acetyl-D-mannosamine. N-Acetylneuraminate <=> N-Acetyl-D-mannosamine + Pyruvate (R01811, EC 4.1.3.3). Catalysed by N-acetylneuraminate lyase: 117159619.
* D-Glucose 1-phosphate <=> UDP-glucose. UTP + D-Glucose 1-phosphate <=> Diphosphate + UDP-glucose (R00289, EC 2.7.7.9). Catalysed by UTP--glucose-1-phosphate uridylyltransferase: UGP (117154601).
* N-Acetyl-alpha-D-glucosamine 1-phosphate => UDP-N-acetyl-alpha-D-glucosamine. UTP + N-Acetyl-alpha-D-glucosamine 1-phosphate <=> Diphosphate + UDP-N-acetyl-alpha-D-glucosamine (R00416, EC 2.7.7.23). Catalysed by UDP-N-acetylglucosamine/UDP-N-acetylgalactosamine diphosphorylase: mmy (117156528).

Name of this pathway: O-Antigen nucleotide sugar biosynthesis - Bombus vancouverensis nearcticus
KEGG pathway bvan00541
Class: Metabolism > Glycan biosynthesis and metabolism

Modules complete in this genome
* GDP-L-Fuc biosynthesis, GDP-Man => GDP-L-Fuc (M01016)
